One subsystem of AGORA2 Olsenella uli DSM 7084, a genome-scale metabolic model of Olsenella uli DSM 7084, version 2.01: 25 reactions and 17 genes.
Reactions are grouped by the subsystem they have in other AGORA2 strains.

reaction | equation | compartment | EC | gene rule | PMID
dihydroneopterin aldolase | Dihydroneopterin => 6-hydroxymethyl dihydropterin + glycolaldehyde | cytoplasm | 4.1.2.25 | - | -
6-hydroxymethyl-dihydropterin pyrophosphokinase | 6-hydroxymethyl dihydropterin + ATP => 6-hydroxymethyl-dihydropterin pyrophosphate + AMP + proton | cytoplasm | 2.7.6.3 | 633147.4.peg.100 | -
dihydropteroate synthase | 4-Aminobenzoate + 6-hydroxymethyl-dihydropterin pyrophosphate => Dihydropteroate + Diphosphate | cytoplasm | 2.5.1.15 | 633147.4.peg.100 | -
dihydrofolate synthase | ATP + Dihydropteroate + L-glutamate => ADP + 7,8-Dihydrofolate + proton + hydrogenphosphate | cytoplasm | 6.3.2.12 | 633147.4.804_11_19.peg | -
dihydrofolate reductase | 7,8-Dihydrofolate + Nicotinamide adenine dinucleotide phosphate <=> Folate + Nicotinamide adenine dinucleotide phosphate - reduced | cytoplasm | 1.5.1.3 | g.2670.peg.1207 | -
Dihydrofolate Reductase | 7,8-Dihydrofolate + proton + Nicotinamide adenine dinucleotide phosphate - reduced <=> Nicotinamide adenine dinucleotide phosphate + 5,6,7,8-Tetrahydrofolate | cytoplasm | 1.5.1.3 | 633147.4.813_12.peg | -
Folylpolyglutamate Synthetase | ATP + 4 L-glutamate + 5,6,7,8-Tetrahydrofolate => pentaglutamyl folate (THF) + ADP + 3 Water + proton + hydrogenphosphate | cytoplasm | 6.3.2.17 | 633147.4.peg.804 | -
TetrahydrofolateL-glutamate gamma-ligase (ADP-forming) | ATP + L-glutamate + 5,6,7,8-Tetrahydrofolate => ADP + proton + hydrogenphosphate + Tetrahydrofolyl-[Glu](2) | cytoplasm | 6.3.2.17 | 633147.4.804_11_19.peg | -
Formate-Tetrahydrofolate Ligase | ATP + Formate + 5,6,7,8-Tetrahydrofolate => 10-Formyltetrahydrofolate + ADP + hydrogenphosphate | cytoplasm | 6.3.2.17 | g.2670.peg.1652 | -
Folylpolyglutamate Synthetase (10Fthf) | 10-Formyltetrahydrofolate + ATP + 4 L-glutamate => 10-formyltetrahydrofolate-[Glu](5) + ADP + 3 Water + proton + hydrogenphosphate | cytoplasm | 6.3.2.17 | g.2670.peg.1253 and g.2670.peg.1253 | -
Methenyltetrahydrofolate Cyclohydrolase | Water + 5,10-Methenyltetrahydrofolate <=> 10-Formyltetrahydrofolate + proton | cytoplasm | 3.5.4.9 | g.2670.peg.1652 or (g.2670.peg.1516 and g.2670.peg.1516) | -
Glutamate formiminotransferase (EC 2.1.2.5) @ Glutamate formyltransferase | 5-Formiminotetrahydrofolate + L-glutamate <=> N-Formimidoyl-L-glutamate + proton + 5,6,7,8-Tetrahydrofolate | cytoplasm | 2.1.2.5 | g.2670.peg.881 | -
Glycine Cleavage System | Glycine + Nicotinamide adenine dinucleotide + 5,6,7,8-Tetrahydrofolate => Carbon dioxide + 5,10-Methylenetetrahydrofolate + Nicotinamide adenine dinucleotide - reduced + Ammonium | cytoplasm | 2.1.2.10 | g.2670.peg.1405 | -
methylenetetrahydrofolate reductase NADPH2 | 5-Methyltetrahydrofolate + Nicotinamide adenine dinucleotide phosphate <=> 2 proton + 5,10-Methylenetetrahydrofolate + Nicotinamide adenine dinucleotide phosphate - reduced | cytoplasm | 1.5.1.20 | - | -
Methylenetetrahydrofolate Dehydrogenase (NADP) | 5,10-Methylenetetrahydrofolate + Nicotinamide adenine dinucleotide phosphate <=> 5,10-Methenyltetrahydrofolate + Nicotinamide adenine dinucleotide phosphate - reduced | cytoplasm | 1.5.1.5 | g.2670.peg.1516 and g.2670.peg.1516 | -
aminomethyltransferase | 5-formyltetrahydrofolate(2-) + proton <=> Water + 5,10-Methenyltetrahydrofolate | cytoplasm | - | g.2670.peg.1405 | -
Formiminotetrahydrofolate Cyclodeaminase (Ec 4.3.1.4) | 5-Formiminotetrahydrofolate + 2 proton <=> 5,10-Methenyltetrahydrofolate + Ammonium | cytoplasm | 3.2.1.18 | g.2670.peg.1498 | -
dihydropteroate synthase | 2-Amino-4-hydroxy-6-hydroxymethyl-7,8-dihydropteridine + 4-Aminobenzoate => Dihydropteroate + Water | cytoplasm | 2.5.1.15 | g.2670.peg.947 | -
5-Formethyltetrahydrofolate Cyclo-Ligase | 5-formyltetrahydrofolate(2-) + ATP => ADP + 5,10-Methenyltetrahydrofolate + hydrogenphosphate | cytoplasm | 6.3.3.2 | g.2670.peg.1502 or g.2670.peg.1015 | -
2-amino-4-hydroxy-6-hydroxymethyldihydropteridine diphosphokinase | 2-Amino-4-hydroxy-6-hydroxymethyl-7,8-dihydropteridine + ATP => 2-Amino-4-hydroxy-6-hydroxymethyl-7,8-dihydropteridine diphosphate + AMP + proton | cytoplasm | 2.7.6.3 | 633147.4.100.peg | -
dihydropteroate synthase | 2-Amino-4-hydroxy-6-hydroxymethyl-7,8-dihydropteridine diphosphate + 4-Aminobenzoate => Dihydropteroate + Diphosphate | cytoplasm | 2.5.1.15 | 633147.4.100.peg | -
GTP 7, 8-8, 9-Dihydrolase | GTP + Water => Formamidopyrimidine nucleoside triphosphate | cytoplasm | 3.5.4.16 | g.2670.peg.1211 or g.2670.peg.895 | -
Formamidopyrimidine Nucleoside Triphosphate 7, 8-8, 9-Dihydrolase | Formamidopyrimidine nucleoside triphosphate + Water => 2,5-Diaminopyrimidine nucleoside triphosphate + Formate + proton | cytoplasm | 3.5.4.16 | g.2670.peg.1211 or g.2670.peg.895 | -
GTP 7, 8-8, 9-Dihydrolase | 2,5-Diaminopyrimidine nucleoside triphosphate => 2,5-Diamino-6-(5-triphosphoryl-3,4-trihydroxy-2-oxopentyl)- amino-4-oxopyrimidine | cytoplasm | 3.5.4.16 | g.2670.peg.1211 or g.2670.peg.895 | -
2-Amino-4-Hydroxy-6- (Erythro-1, 2, 3-Trihydroxypropyl) Dihydropteridine Triphosphate 7, 8-8, 9-Dihydrolase | 7,8-dihydroneopterin 3-triphosphate(4-) + Water => 2,5-Diamino-6-(5-triphosphoryl-3,4-trihydroxy-2-oxopentyl)- amino-4-oxopyrimidine | cytoplasm | 3.5.4.16 | g.2670.peg.1211 or g.2670.peg.895 | -

Genes: g.2670.peg.1207, 633147.4.813_12.peg, 633147.4.804_11_19.peg, g.2670.peg.947, 633147.4.peg.100, 633147.4.100.peg, g.2670.peg.1405, g.2670.peg.1498, 633147.4.peg.804, g.2670.peg.1253, g.2670.peg.1502, g.2670.peg.1015, g.2670.peg.1652, g.2670.peg.881, g.2670.peg.1516, g.2670.peg.1211, g.2670.peg.895

Subsystem: Folate metabolism